Minicystis-rosea (paromita98/RECONSTRUCTION-OF-GENOME-SCALE-METABOLIC-MODEL): chlorophyll a degradation II
Organism: Minicystis rosea
4 reactions and 1 gene.

1. chlorophyll chlorophyllidohydrolase, EC 3.1.1.14
   H2O + Chlorophyll a ⇌ 2 H+ + Phytol + Chlorophyllide  (cytosol)
   Genes: NZ_CP016211_1_1851941_1852804

2. chlorophyll chlorophyllidohydrolase, EC 3.1.1.14
   H2O + Chlorophyll b ⇌ Phytol + Chlorophyllide b  (cytosol)
   Genes: NZ_CP016211_1_1851941_1852804

3. pheophorbide-a,NADPH:oxygen oxidoreductase (biladiene-forming), EC 1.14.15.17, 1.14.12.20
   H+ + O2 + NADPH + Pheophorbide a ⇌ NADP + Red chlorophyll catabolite  (cytosol)

4. primary fluorescent chlorophyll catabolite:NADP+ oxidoreductase, EC 1.3.7.12, 1.3.1.80
   NADPH + Red chlorophyll catabolite → NADP + (82R,12S,13S)-12-(2-carboxyethyl)-3-ethyl-1-formyl-82-(methoxycarbonyl)-2,7,13,17-tetramethyl-18-vinyl-12,13-dihydro-8,10-ethanobilene-b-81,19(16H)-dione  (cytosol)